One subsystem of Gut microbiome atlas model msp_1178, a genome-scale metabolic model of unclassified Muribaculaceae (metagenomic species pangenome msp_1178): 3 reactions.
The model file names no subsystems; reactions are grouped by the subsystem or pathway that their identifiers have in BiGG, VMH, KEGG or MetaCyc, so a group may be only a fragment of its pathway.

- Phosphate + Acetyl-CoA + H+ ⇌ CoA + Acetylphosphate in the cytosol. Acetyl-CoA:orthophosphate acetyltransferase (EC 2.3.1.8), no gene assigned.
- ADP + Acetylphosphate → ATP + Acetate + H+ in the cytosol. ATP:acetate phosphotransferase (EC 2.7.2.1, 2.7.2.15), no gene assigned.
- H2O + NAD + 3-Sulfinoalanine → NADH + H+ + L-Cysteate in the cytosol. rxn01758, no gene assigned.

Subsystem: Taurine and hypotaurine metabolism